Ubiquinone and other terpenoid-quinone biosynthesis - Amycolatopsis methanolica
KEGG pathway amq00130
Organism: Amycolatopsis methanolica (Prokaryotes > Bacteria > Actinomycetota > Amycolatopsis)
Derived from the reference map by orthology, which does not show that the pathway is active here.
Class: Metabolism > Metabolism of cofactors and vitamins

Ubiquinone (UQ), also called coenzyme Q, and plastoquinone (PQ) are electron carriers in oxidative phosphorylation and photosynthesis, respectively. The quinoid nucleus of ubiquinone is derived from the shikimate pathway; 4-hydroxybenzoate is directly formed from chorismate in bacteria, while it can be formed from either chorismate or tyrosine in yeast. The following biosynthesis of terpenoid moiety involves reactions of prenylation, decarboxylation, and three hydroxylations alternating with three methylations. The order of these reactions are somewhat different between bacteria and yeast. Phylloquinone (vitamin K1), menaquinone (vitamin K2), and tocopherol (vitamin E) are fat-soluble vitamins. Phylloquinone is a compound present in all photosynthetic plants serving as a cofactor for photosystem I-mediated electron transport. Menaquinone is an obligatory component of the electron-transfer pathway in bacteria.

## Menaquinone biosynthesis, chorismate (+ polyprenyl-PP) => menaquinol (module M00116, partly present)
Step 1: Chorismate <=> Isochorismate (R01717, EC 5.4.4.2). Catalysed by isochorismate synthase: entC (AMETH_6197).
Step 2: Isochorismate => 2-Succinyl-5-enolpyruvyl-6-hydroxy-3-cyclohexene-1-carboxylate. Isochorismate + 2-Oxoglutarate <=> 2-Succinyl-5-enolpyruvyl-6-hydroxy-3-cyclohexene-1-carboxylate + CO2 (R08165, EC 2.2.1.9). Catalysed by 2-succinyl-5-enolpyruvyl-6-hydroxy-3-cyclohexene-1-carboxylate synthase: menD (AMETH_0472).
Step 3: 2-Succinyl-5-enolpyruvyl-6-hydroxy-3-cyclohexene-1-carboxylate => (1R,6R)-6-Hydroxy-2-succinylcyclohexa-2,4-diene-1-carboxylate. Reaction R08166. No gene is listed for this step.
Step 4: (1R,6R)-6-Hydroxy-2-succinylcyclohexa-2,4-diene-1-carboxylate => 2-Succinylbenzoate. 2-Succinylbenzoate + H2O <=> (1R,6R)-6-Hydroxy-2-succinylcyclohexa-2,4-diene-1-carboxylate (R04031, EC 4.2.1.113). Catalysed by o-succinylbenzoate synthase: menC (AMETH_3897), menC (AMETH_4590), menC (AMETH_6419).
Step 5: 2-Succinylbenzoate => 2-Succinylbenzoyl-CoA. ATP + 2-Succinylbenzoate + CoA <=> AMP + Diphosphate + 2-Succinylbenzoyl-CoA (R04030, EC 6.2.1.26). Catalysed by o-succinylbenzoate---CoA ligase: menE (AMETH_0470).
Step 6: 2-Succinylbenzoyl-CoA <=> 1,4-Dihydroxy-2-naphthoyl-CoA. 2-Succinylbenzoyl-CoA <=> 1,4-Dihydroxy-2-naphthoyl-CoA + H2O (R07263, EC 4.1.3.36). Catalysed by naphthoate synthase: menB (AMETH_0471).
Step 7: 1,4-Dihydroxy-2-naphthoyl-CoA => 1,4-Dihydroxy-2-naphthoate. Reaction R07262. No gene is listed for this step.
Step 8: 1,4-Dihydroxy-2-naphthoate + all-trans-Polyprenyl diphosphate => Demethylmenaquinol. all-trans-Polyprenyl diphosphate + 1,4-Dihydroxy-2-naphthoate <=> Demethylmenaquinol + Diphosphate + CO2 (R10757, EC 2.5.1.74). Catalysed by 1,4-dihydroxy-2-naphthoate polyprenyltransferase: menA (AMETH_0468).
Step 9: Demethylmenaquinol => Menaquinol. Demethylmenaquinol + S-Adenosyl-L-methionine <=> Menaquinol + S-Adenosyl-L-homocysteine (R09736, EC 2.1.1.163). Catalysed by demethylmenaquinone methyltransferase / 2-methoxy-6-polyprenyl-1,4-benzoquinol methylase: ubiE (AMETH_0480).

## Further reactions
* 2-Methoxy-6-all-trans-polyprenyl-1,4-benzoquinol => 5-Methoxy-2-methyl-3-(all-trans-polyprenyl)benzene-1,4-diol. S-Adenosyl-L-methionine + 2-Methoxy-6-all-trans-polyprenyl-1,4-benzoquinol <=> S-Adenosyl-L-homocysteine + 5-Methoxy-2-methyl-3-(all-trans-polyprenyl)benzene-1,4-diol (R09737, EC 2.1.1.201). Catalysed by demethylmenaquinone methyltransferase / 2-methoxy-6-polyprenyl-1,4-benzoquinol methylase: ubiE.
* 4-Hydroxy-3-polyprenylbenzoate => 2-Polyprenylphenol. 2-Polyprenylphenol + CO2 <=> 4-Hydroxy-3-polyprenylbenzoate (R04985, EC 4.1.1.98). Catalysed by flavin prenyltransferase: padI (AMETH_5499).
* Phylloquinone => Phylloquinol. Phylloquinone + NADH + H+ <=> Phylloquinol + NAD+ (R03816, EC 1.6.5.2). Catalysed by NAD(P)H dehydrogenase (quinone): wrbA (AMETH_2487); NAD(P)H dehydrogenase (quinone): AMETH_4195, AMETH_4830.
* Menaquinone => Menaquinol. Menaquinone + H+ + NADH <=> Menaquinol + NAD+ (R02964, EC 1.6.5.2). Catalysed by NAD(P)H dehydrogenase (quinone): wrbA; NAD(P)H dehydrogenase (quinone): AMETH_4195, AMETH_4830.
* 3-(4-Hydroxyphenyl)pyruvate => Homogentisate. 3-(4-Hydroxyphenyl)pyruvate + Oxygen <=> Homogentisate + CO2 (R02521, EC 1.13.11.27). Catalysed by 4-hydroxyphenylpyruvate dioxygenase: hpd3 (AMETH_5883).
* 2-Polyprenyl-6-methoxy-1,4-benzoquinone + S-Adenosyl-L-methionine <=> 2-Polyprenyl-3-methyl-6-methoxy-1,4-benzoquinone + S-Adenosyl-L-homocysteine (R08774). Catalysed by demethylmenaquinone methyltransferase / 2-methoxy-6-polyprenyl-1,4-benzoquinol methylase: ubiE.

## Compounds on the reference map, across all species
L-Tyrosine; 4-Hydroxybenzoate; p-Coumaroyl-CoA; Chorismate; Geranyl diphosphate; Geranylgeranyl diphosphate; Ubiquinol; Ubiquinone; trans-Cinnamate; Homogentisate; 4-Coumarate; Menaquinone; Isochorismate; 3-(4-Hydroxyphenyl)pyruvate; Phylloquinone; alpha-Tocopherol; gamma-Tocopherol; 2-Succinylbenzoate; 4-Hydroxybenzoyl-CoA; 2-Succinylbenzoyl-CoA; Phylloquinol; 1,4-Dihydroxy-2-naphthoate; (R)-3-(4-Hydroxyphenyl)lactate; 4-(beta-D-Glucosyloxy)benzoate; all-trans-Nonaprenyl diphosphate; Phytyl diphosphate; 2-Polyprenylphenol; (1R,6R)-6-Hydroxy-2-succinylcyclohexa-2,4-diene-1-carboxylate; Menaquinol; all-trans-Polyprenyl diphosphate; 4-Hydroxy-3-polyprenylbenzoate; Vitamin K1 epoxide; Spirodilactone; Geranylhydroquinone; 2-Phytyl-1,4-naphthoquinone; delta-Tocopherol; beta-Tocopherol; alpha-Tocotrienol; beta-Tocotrienol; gamma-Tocotrienol; delta-Tocotrienol; 1,4-Dihydroxy-2-naphthoyl-CoA; 2-Methyl-6-phytylquinol; 2,3-Dimethyl-5-phytylquinol; 2-Succinyl-5-enolpyruvyl-6-hydroxy-3-cyclohexene-1-carboxylate; Plastoquinol-9; Futalosine; Dehypoxanthine futalosine; Cyclic dehypoxanthine futalosine; 1,4-Dihydroxy-6-naphthoate; Shikonin; 2-Polyprenyl-6-hydroxyphenol; 2-Polyprenyl-6-methoxyphenol; 3,4-Dihydroxy-5-polyprenylbenzoate; 3-Methoxy-4-hydroxy-5-polyprenylbenzoate; 2-Polyprenyl-3-methyl-6-methoxy-1,4-benzoquinone; 2-Polyprenyl-3-methyl-5-hydroxy-6-methoxy-1,4-benzoquinone; 2-Methyl-6-solanyl-1,4-benzoquinol; Geranyl-hydroxybenzoate; 3''-Hydroxy-geranylhydroquinone; Deoxyshikonin; Dihydroechinofuran; Dihydroshikonofuran; Demethylmenaquinol; 2-Methoxy-6-all-trans-polyprenyl-1,4-benzoquinol; 5-Methoxy-2-methyl-3-(all-trans-polyprenyl)benzene-1,4-diol; 2,3-Epoxymenaquinone; 6-Geranylgeranyl-2-methylbenzene-1,4-diol; 6-Geranylgeranyl-2,3-dimethylbenzene-1,4-diol; 3-[(1-Carboxyvinyl)oxy]benzoate; 6-Amino-6-deoxyfutalosine; Demethylphylloquinol; 3-Demethylubiquinol; 2-Carboxy-1,4-naphthoquinone

## Related pathways
* Oxidative phosphorylation; Phenylalanine, tyrosine and tryptophan biosynthesis; Terpenoid backbone biosynthesis
